EMBL GEMs Catenovulum maritimum Q1: Arginine and proline metabolism
Organism: Catenovulum maritimum Q1
29 reactions and 28 genes.
The model file names no subsystems; reactions are grouped by the subsystem or pathway that their identifiers have in BiGG, VMH, KEGG or MetaCyc, so a group may be only a fragment of its pathway.

reaction | equation | compartment | EC | gene rule | PMID
Acetylornithine transaminase | N2-Acetyl-L-ornithine + 2-Oxoglutarate <-> N-Acetyl-L-glutamate 5-semialdehyde + L-Glutamate | cytosol | 2.6.1.11 | WP_048692833.1 | -
N-acetyl-g-glutamyl-phosphate reductase | N-Acetyl-L-glutamate 5-semialdehyde + Nicotinamide adenine dinucleotide phosphate + Phosphate <-> N-Acetyl-L-glutamyl 5-phosphate + H+ + Nicotinamide adenine dinucleotide phosphate - reduced | cytosol | 1.2.1.38 | WP_048693587.1 | -
N-acetylglutamate synthase | Acetyl-CoA + L-Glutamate -> N-Acetyl-L-glutamate + Coenzyme A + H+ | cytosol | 2.3.1.1 | WP_048689986.1 or WP_048693762.1 | -
Acetylglutamate kinase | N-Acetyl-L-glutamate + ATP -> N-Acetyl-L-glutamyl 5-phosphate + ADP | cytosol | 2.7.2.8 | WP_048693589.1 | -
Glutamate 5-kinase | ATP + L-Glutamate -> ADP + L-Glutamate 5-phosphate | cytosol | 2.7.2.11 | WP_048690441.1 | -
Glutamate-5-semialdehyde dehydrogenase | L-Glutamate 5-phosphate + H+ + Nicotinamide adenine dinucleotide phosphate - reduced -> L-Glutamate 5-semialdehyde + Nicotinamide adenine dinucleotide phosphate + Phosphate | cytosol | 1.2.1.41 | WP_048690442.1 | -
L-glutamate 5-semialdehyde dehydratase (spontaneous) | L-Glutamate 5-semialdehyde -> 1-Pyrroline-5-carboxylate + H+ + H2O | cytosol | - | none (spontaneous) | -
1-pyrroline-5-carboxylate dehydrogenase | 1-Pyrroline-5-carboxylate + 2 H2O + Nicotinamide adenine dinucleotide -> L-Glutamate + H+ + Nicotinamide adenine dinucleotide - reduced | cytosol | 1.5.1.12 | WP_048688627.1 | -
Pyrroline-5-carboxylate reductase | 1-Pyrroline-5-carboxylate + 2 H+ + Nicotinamide adenine dinucleotide phosphate - reduced -> Nicotinamide adenine dinucleotide phosphate + L-Proline | cytosol | 1.5.1.2 | WP_048690972.1 | -
Proline dehydrogenase | Flavin adenine dinucleotide oxidized + L-Proline -> 1-Pyrroline-5-carboxylate + Flavin adenine dinucleotide reduced + H+ | cytosol | 1.5.99.8 | WP_048688627.1 | -
Adenosylmethionine decarboxylase | S-Adenosyl-L-methionine + H+ -> S-Adenosylmethioninamine + CO2 | cytosol | 4.1.1.50 | WP_048695271.1 | -
Spermidine synthase | S-Adenosylmethioninamine + Putrescine -> 5-Methylthioadenosine + H+ + Spermidine | cytosol | 2.5.1.16 | WP_048690438.1 or WP_048694085.1 or WP_048695034.1 | -
Methylthioadenosine nucleosidase | 5-Methylthioadenosine + H2O -> 5-Methylthio-D-ribose + Adenine | cytosol | 3.2.2.9 | WP_048691644.1 | -
Aminopeptidase (pro-gly) | H2O + L-Prolinylglycine -> Glycine + L-Proline | cytosol | - | WP_048689963.1 or WP_078061831.1 | -
Arginine decarboxylase | L-Arginine + H+ -> Agmatine + CO2 | periplasm | 4.1.1.19 | WP_048690436.1 | -
Argininosuccinate synthase | L-Aspartate + ATP + L-Citrulline -> AMP + N(omega)-(L-Arginino)succinate + H+ + Diphosphate | cytosol | 6.3.4.5 | WP_048693595.1 or WP_048693598.1 | -
Argininosuccinate lyase | N(omega)-(L-Arginino)succinate <-> L-Arginine + Fumarate | cytosol | 4.3.2.1 | WP_048693598.1 | -
Arginine decarboxylase | L-Arginine + H+ -> Agmatine + CO2 | cytosol | 4.1.1.19 | WP_048690436.1 or WP_048691631.1 | -
Arginine succinyltransferase | L-Arginine + Succinyl-CoA -> Coenzyme A + H+ + N2-Succinyl-L-arginine | cytosol | 2.3.1.109 | WP_048691079.1 | -
Succinylarginine dihydrolase | 2 H+ + 2 H2O + N2-Succinyl-L-arginine -> CO2 + 2 Ammonium + N2-Succinyl-L-ornithine | cytosol | 3.5.3.23 | WP_048689923.1 or WP_048692833.1 | -
Succinylornithine transaminase | 2-Oxoglutarate + N2-Succinyl-L-ornithine -> L-Glutamate + N2-Succinyl-L-glutamate 5-semialdehyde | cytosol | 2.6.1.81 | WP_048689923.1 or WP_048692833.1 | -
Succinylglutamic semialdehyde dehydrogenase | H2O + Nicotinamide adenine dinucleotide + N2-Succinyl-L-glutamate 5-semialdehyde -> 2 H+ + Nicotinamide adenine dinucleotide - reduced + N2-Succinyl-L-glutamate | cytosol | 1.2.1.71 | WP_048691077.1 | -
Succinylglutamate desuccinylase | H2O + N2-Succinyl-L-glutamate -> L-Glutamate + Succinate | cytosol | 3.5.1.96 | WP_048695519.1 | -
Carbamoyl-phosphate synthase (glutamine-hydrolysing) | 2 ATP + L-Glutamine + H2O + Bicarbonate -> 2 ADP + Carbamoyl phosphate + L-Glutamate + 2 H+ + Phosphate | cytosol | 6.3.5.5 | WP_048690271.1 or WP_048691840.1 or WP_048691841.1 or (WP_048691840.1 and WP_048691841.1) | -
Putrescine Transaminase | 2-Oxoglutarate + Putrescine -> 4-Aminobutanal + L-Glutamate | cytosol | 2.6.1.82 | - | -
Aminobutyraldehyde dehydrogenase | 4-Aminobutanal + H2O + Nicotinamide adenine dinucleotide -> 4-Aminobutanoate + 2 H+ + Nicotinamide adenine dinucleotide - reduced | cytosol | 1.2.1.3 | WP_048693921.1 | -
4-aminobutyrate transaminase | 4-Aminobutanoate + 2-Oxoglutarate -> L-Glutamate + Succinic semialdehyde | cytosol | 2.6.1.19 | - | -
Succinate-semialdehyde dehydrogenase (NAD) | H2O + Nicotinamide adenine dinucleotide + Succinic semialdehyde -> 2 H+ + Nicotinamide adenine dinucleotide - reduced + Succinate | cytosol | 1.2.1.24 | WP_048693921.1 | -
Succinate-semialdehyde dehydrogenase (NADP) | H2O + Nicotinamide adenine dinucleotide phosphate + Succinic semialdehyde -> 2 H+ + Nicotinamide adenine dinucleotide phosphate - reduced + Succinate | cytosol | 1.2.1.79 | WP_048693921.1 | -

Genes: WP_048693921.1, WP_048693589.1, WP_048689986.1, WP_048693762.1, WP_048692833.1, WP_048695271.1, WP_048693587.1, WP_048689963.1, WP_078061831.1, WP_048690436.1, WP_048691631.1, WP_048693598.1, WP_048693595.1, WP_048691079.1, WP_048690271.1, WP_048691840.1, WP_048691841.1, WP_048690442.1, WP_048690441.1, WP_048691644.1, WP_048688627.1, WP_048690972.1, WP_048689923.1, WP_048695519.1, WP_048691077.1, WP_048690438.1, WP_048694085.1, WP_048695034.1